Protoporphyrin-IX biosynthesis in Blastobotrys ciferrii

Class: Porphyrin-containing compound metabolism. Proteins placed by automatic annotation (unreviewed entries).

Sub-pathway: 5-aminolevulinate from glycine
Step 1 of 1: 5-aminolevulinate synthase (EC 2.3.1.37). Genes: TRICI_002479 (A0A642V6G8)
  succinyl-CoA + glycine + H(+) = 5-aminolevulinate + CO2 + CoA [RHEA:12921]

Sub-pathway: coproporphyrinogen-III from 5-aminolevulinate
Step 1 of 4: porphobilinogen synthase (EC 4.2.1.24). Genes: TRICI_003227 (A0A642V4G7)
  2 5-aminolevulinate = porphobilinogen + 2 H2O + H(+) [RHEA:24064]
Step 2 of 4: hydroxymethylbilane synthase (EC 2.5.1.61). Genes: TRICI_004468 (A0A642V2F0)
  4 porphobilinogen + H2O = hydroxymethylbilane + 4 NH4(+) [RHEA:13185]
Step 4 of 4: uroporphyrinogen decarboxylase (EC 4.1.1.37). Genes: TRICI_000430 (A0A642VDF2)
  uroporphyrinogen III + 4 H(+) = coproporphyrinogen III + 4 CO2 [RHEA:19865]
  uroporphyrinogen I + 4 H(+) = coproporphyrinogen I + 4 CO2 [RHEA:31239]

Sub-pathway: protoporphyrin-IX from protoporphyrinogen-IX
Step 1 of 1: protoporphyrinogen oxidase (EC 1.3.3.4). Genes: TRICI_006140 (A0A642US15)
  protoporphyrinogen IX + 3 O2 = protoporphyrin IX + 3 H2O2 [RHEA:25576]

Not placed at a step:
Other members. Genes: TRICI_005130 (A0A642UXV4), TRICI_001140 (A0A642VCS4)
